Spermidine biosynthesis in Thiorhodococcus minor

Class: Amine and polyamine biosynthesis. Proteins placed by automatic annotation (unreviewed entries).

Sub-pathway: spermidine from putrescine
Step 1 of 1: spermidine synthase (EC 2.5.1.16). Genes: speE (G3446_12480, A0A6M0K301)
  S-adenosyl 3-(methylsulfanyl)propylamine + putrescine = S-methyl-5'-thioadenosine + spermidine + H(+) [RHEA:12721]
